Organism: [Clostridium] fimetarium. Proteins placed by automatic annotation (unreviewed entries).

Other members. Genes: lspA (SAMN05421659_10855, A0A1I0QIJ6)

Pathway: lipoprotein biosynthesis (signal peptide cleavage) (protein modification) in [Clostridium] fimetarium.
